Cell cycle organisation > cytokinesis > cell-plate formation > protein kinase (alpha-AURORA/AUR)
Panicum hallii, MapMan bin assignment (PLAZA 5.0)

Identifier: 13.4.2.1
Parent bin: Cell cycle organisation > cytokinesis > cell-plate formation

Genes assigned to this bin (1):
- Pahal.5G505500
